Pathway: Fatty acid biosynthesis - Fibrella sp. ES10-3-2-2
KEGG pathway fib00061
Organism: Fibrella sp. ES10-3-2-2 (Prokaryotes > Bacteria > Bacteroidota > Fibrella)
Genes are placed on KEGG's reference pathway by orthology. The organism may not use every step.
Class: Metabolism > Lipid metabolism

[Fatty acid biosynthesis, elongation (module M00083, complete in this genome)]
Step 1: Acetyl-[acyl-carrier protein] + Malonyl-[acyl-carrier protein] => Acetoacetyl-[acp]. Acetyl-[acyl-carrier protein] + Malonyl-[acyl-carrier protein] <=> Acetoacetyl-[acp] + CO2 + Acyl-carrier protein (R04355, EC 2.3.1.179). Catalysed by 3-oxoacyl-[acyl-carrier-protein] synthase II: A6C57_05760.
Step 2: Acetoacetyl-[acp] <=> (3R)-3-Hydroxybutanoyl-[acyl-carrier protein]. (3R)-3-Hydroxybutanoyl-[acyl-carrier protein] + NADP+ <=> Acetoacetyl-[acp] + NADPH + H+ (R04533, EC 1.1.1.100). Catalysed by 3-oxoacyl-[acyl-carrier protein] reductase: A6C57_08070, A6C57_10110, A6C57_19785.
Step 3: (3R)-3-Hydroxybutanoyl-[acyl-carrier protein] <=> But-2-enoyl-[acyl-carrier protein]. (3R)-3-Hydroxybutanoyl-[acyl-carrier protein] <=> But-2-enoyl-[acyl-carrier protein] + H2O (R04428, EC 4.2.1.59). Catalysed by UDP-3-O-[3-hydroxymyristoyl] N-acetylglucosamine deacetylase / 3-hydroxyacyl-[acyl-carrier-protein] dehydratase: A6C57_24990.
Step 4: But-2-enoyl-[acyl-carrier protein] <=> Butyryl-[acp]. Butyryl-[acp] + NAD+ <=> But-2-enoyl-[acyl-carrier protein] + NADH + H+ (R04429, EC 1.3.1.9). Catalysed by enoyl-[acyl-carrier protein] reductase I: A6C57_02870. Alternatively: Butyryl-[acp] + NADP+ <=> But-2-enoyl-[acyl-carrier protein] + NADPH + H+ (R04430, EC 1.3.1.10). Catalysed by enoyl-[acyl-carrier protein] reductase I: A6C57_02870.
Step 5: Butyryl-[acp] + Malonyl-[acyl-carrier protein] => 3-Oxohexanoyl-[acp]. Butyryl-[acp] + Malonyl-[acyl-carrier protein] <=> 3-Oxohexanoyl-[acp] + CO2 + Acyl-carrier protein (R04952, EC 2.3.1.179). Catalysed by 3-oxoacyl-[acyl-carrier-protein] synthase II: A6C57_05760.
Step 6: 3-Oxohexanoyl-[acp] <=> (3R)-3-Hydroxyhexanoyl-[acyl-carrier protein]. (3R)-3-Hydroxyhexanoyl-[acyl-carrier protein] + NADP+ <=> 3-Oxohexanoyl-[acp] + NADPH + H+ (R04953, EC 1.1.1.100). Catalysed by 3-oxoacyl-[acyl-carrier protein] reductase: A6C57_08070, A6C57_10110, A6C57_19785.
Step 7: (3R)-3-Hydroxyhexanoyl-[acyl-carrier protein] <=> trans-Hex-2-enoyl-[acp]. (3R)-3-Hydroxyhexanoyl-[acyl-carrier protein] <=> trans-Hex-2-enoyl-[acp] + H2O (R04954, EC 4.2.1.59). Catalysed by UDP-3-O-[3-hydroxymyristoyl] N-acetylglucosamine deacetylase / 3-hydroxyacyl-[acyl-carrier-protein] dehydratase: A6C57_24990.
Step 8: trans-Hex-2-enoyl-[acp] <=> Hexanoyl-[acp]. Hexanoyl-[acp] + NAD+ <=> trans-Hex-2-enoyl-[acp] + NADH + H+ (R04955, EC 1.3.1.9). Catalysed by enoyl-[acyl-carrier protein] reductase I: A6C57_02870. Alternatively: Hexanoyl-[acp] + NADP+ <=> trans-Hex-2-enoyl-[acp] + NADPH + H+ (R04956, EC 1.3.1.10). Catalysed by enoyl-[acyl-carrier protein] reductase I: A6C57_02870.
Step 9: Hexanoyl-[acp] + Malonyl-[acyl-carrier protein] => 3-Oxooctanoyl-[acp]. Hexanoyl-[acp] + Malonyl-[acyl-carrier protein] <=> 3-Oxooctanoyl-[acp] + CO2 + Acyl-carrier protein (R04957, EC 2.3.1.179). Catalysed by 3-oxoacyl-[acyl-carrier-protein] synthase II: A6C57_05760.
Step 10: 3-Oxooctanoyl-[acp] <=> (3R)-3-Hydroxyoctanoyl-[acyl-carrier protein]. (3R)-3-Hydroxyoctanoyl-[acyl-carrier protein] + NADP+ <=> 3-Oxooctanoyl-[acp] + NADPH + H+ (R04536, EC 1.1.1.100). Catalysed by 3-oxoacyl-[acyl-carrier protein] reductase: A6C57_08070, A6C57_10110, A6C57_19785.
Step 11: (3R)-3-Hydroxyoctanoyl-[acyl-carrier protein] <=> trans-Oct-2-enoyl-[acp]. (3R)-3-Hydroxyoctanoyl-[acyl-carrier protein] <=> trans-Oct-2-enoyl-[acp] + H2O (R04537, EC 4.2.1.59). Catalysed by UDP-3-O-[3-hydroxymyristoyl] N-acetylglucosamine deacetylase / 3-hydroxyacyl-[acyl-carrier-protein] dehydratase: A6C57_24990.
Step 12: trans-Oct-2-enoyl-[acp] <=> Octanoyl-[acp]. Octanoyl-[acp] + NAD+ <=> trans-Oct-2-enoyl-[acp] + NADH + H+ (R04958, EC 1.3.1.9). Catalysed by enoyl-[acyl-carrier protein] reductase I: A6C57_02870. Alternatively: Octanoyl-[acp] + NADP+ <=> trans-Oct-2-enoyl-[acp] + NADPH + H+ (R04959, EC 1.3.1.10). Catalysed by enoyl-[acyl-carrier protein] reductase I: A6C57_02870.
Step 13: Octanoyl-[acp] + Malonyl-[acyl-carrier protein] => 3-Oxodecanoyl-[acp]. Octanoyl-[acp] + Malonyl-[acyl-carrier protein] <=> 3-Oxodecanoyl-[acp] + CO2 + Acyl-carrier protein (R04960, EC 2.3.1.179). Catalysed by 3-oxoacyl-[acyl-carrier-protein] synthase II: A6C57_05760.
Step 14: 3-Oxodecanoyl-[acp] <=> (3R)-3-Hydroxydecanoyl-[acyl-carrier protein]. (3R)-3-Hydroxydecanoyl-[acyl-carrier protein] + NADP+ <=> 3-Oxodecanoyl-[acp] + NADPH (R04534, EC 1.1.1.100). Catalysed by 3-oxoacyl-[acyl-carrier protein] reductase: A6C57_08070, A6C57_10110, A6C57_19785.
Step 15: (3R)-3-Hydroxydecanoyl-[acyl-carrier protein] <=> trans-Dec-2-enoyl-[acp]. (3R)-3-Hydroxydecanoyl-[acyl-carrier protein] <=> trans-Dec-2-enoyl-[acp] + H2O (R04535, EC 4.2.1.59). Catalysed by UDP-3-O-[3-hydroxymyristoyl] N-acetylglucosamine deacetylase / 3-hydroxyacyl-[acyl-carrier-protein] dehydratase: A6C57_24990.
Step 16: trans-Dec-2-enoyl-[acp] <=> Decanoyl-[acp]. Decanoyl-[acp] + NAD+ <=> trans-Dec-2-enoyl-[acp] + NADH + H+ (R04961, EC 1.3.1.9). Catalysed by enoyl-[acyl-carrier protein] reductase I: A6C57_02870. Alternatively: Decanoyl-[acp] + NADP+ <=> trans-Dec-2-enoyl-[acp] + NADPH + H+ (R04962, EC 1.3.1.10). Catalysed by enoyl-[acyl-carrier protein] reductase I: A6C57_02870.
Step 17: Decanoyl-[acp] + Malonyl-[acyl-carrier protein] => 3-Oxododecanoyl-[acp]. Decanoyl-[acp] + Malonyl-[acyl-carrier protein] <=> 3-Oxododecanoyl-[acp] + CO2 + Acyl-carrier protein (R04963, EC 2.3.1.179). Catalysed by 3-oxoacyl-[acyl-carrier-protein] synthase II: A6C57_05760.
Step 18: 3-Oxododecanoyl-[acp] <=> (3R)-3-Hydroxydodecanoyl-[acyl-carrier protein]. (3R)-3-Hydroxydodecanoyl-[acyl-carrier protein] + NADP+ <=> 3-Oxododecanoyl-[acp] + NADPH + H+ (R04964, EC 1.1.1.100). Catalysed by 3-oxoacyl-[acyl-carrier protein] reductase: A6C57_08070, A6C57_10110, A6C57_19785.
Step 19: (3R)-3-Hydroxydodecanoyl-[acyl-carrier protein] <=> trans-Dodec-2-enoyl-[acp]. (3R)-3-Hydroxydodecanoyl-[acyl-carrier protein] <=> trans-Dodec-2-enoyl-[acp] + H2O (R04965, EC 4.2.1.59). Catalysed by UDP-3-O-[3-hydroxymyristoyl] N-acetylglucosamine deacetylase / 3-hydroxyacyl-[acyl-carrier-protein] dehydratase: A6C57_24990.
Step 20: trans-Dodec-2-enoyl-[acp] <=> Dodecanoyl-[acyl-carrier protein]. Dodecanoyl-[acyl-carrier protein] + NAD+ <=> trans-Dodec-2-enoyl-[acp] + NADH + H+ (R04724, EC 1.3.1.9). Catalysed by enoyl-[acyl-carrier protein] reductase I: A6C57_02870. Alternatively: Dodecanoyl-[acyl-carrier protein] + NADP+ <=> trans-Dodec-2-enoyl-[acp] + NADPH + H+ (R04725, EC 1.3.1.10). Catalysed by enoyl-[acyl-carrier protein] reductase I: A6C57_02870.
Step 21: Dodecanoyl-[acyl-carrier protein] + Malonyl-[acyl-carrier protein] => 3-Oxotetradecanoyl-[acp]. Dodecanoyl-[acyl-carrier protein] + Malonyl-[acyl-carrier protein] <=> 3-Oxotetradecanoyl-[acp] + CO2 + Acyl-carrier protein (R04726, EC 2.3.1.179). Catalysed by 3-oxoacyl-[acyl-carrier-protein] synthase II: A6C57_05760.
Step 22: 3-Oxotetradecanoyl-[acp] <=> (3R)-3-Hydroxytetradecanoyl-[acyl-carrier protein]. (3R)-3-Hydroxytetradecanoyl-[acyl-carrier protein] + NADP+ <=> 3-Oxotetradecanoyl-[acp] + NADPH + H+ (R04566, EC 1.1.1.100). Catalysed by 3-oxoacyl-[acyl-carrier protein] reductase: A6C57_08070, A6C57_10110, A6C57_19785.
Step 23: (3R)-3-Hydroxytetradecanoyl-[acyl-carrier protein] <=> trans-Tetradec-2-enoyl-[acp]. (3R)-3-Hydroxytetradecanoyl-[acyl-carrier protein] <=> trans-Tetradec-2-enoyl-[acp] + H2O (R04568, EC 4.2.1.59). Catalysed by UDP-3-O-[3-hydroxymyristoyl] N-acetylglucosamine deacetylase / 3-hydroxyacyl-[acyl-carrier-protein] dehydratase: A6C57_24990.
Step 24: trans-Tetradec-2-enoyl-[acp] <=> Tetradecanoyl-[acp]. Tetradecanoyl-[acp] + NAD+ <=> trans-Tetradec-2-enoyl-[acp] + NADH + H+ (R04966, EC 1.3.1.9). Catalysed by enoyl-[acyl-carrier protein] reductase I: A6C57_02870. Alternatively: Tetradecanoyl-[acp] + NADP+ <=> trans-Tetradec-2-enoyl-[acp] + NADPH + H+ (R04967, EC 1.3.1.10). Catalysed by enoyl-[acyl-carrier protein] reductase I: A6C57_02870.
Step 25: Tetradecanoyl-[acp] + Malonyl-[acyl-carrier protein] => 3-Oxohexadecanoyl-[acp]. Tetradecanoyl-[acp] + Malonyl-[acyl-carrier protein] <=> 3-Oxohexadecanoyl-[acp] + CO2 + Acyl-carrier protein (R04968, EC 2.3.1.179). Catalysed by 3-oxoacyl-[acyl-carrier-protein] synthase II: A6C57_05760.
Step 26: 3-Oxohexadecanoyl-[acp] <=> (3R)-3-Hydroxypalmitoyl-[acyl-carrier protein]. (3R)-3-Hydroxypalmitoyl-[acyl-carrier protein] + NADP+ <=> 3-Oxohexadecanoyl-[acp] + NADPH + H+ (R04543, EC 1.1.1.100). Catalysed by 3-oxoacyl-[acyl-carrier protein] reductase: A6C57_08070, A6C57_10110, A6C57_19785.
Step 27: (3R)-3-Hydroxypalmitoyl-[acyl-carrier protein] <=> trans-Hexadec-2-enoyl-[acp]. (3R)-3-Hydroxypalmitoyl-[acyl-carrier protein] <=> trans-Hexadec-2-enoyl-[acp] + H2O (R04544, EC 4.2.1.59). Catalysed by UDP-3-O-[3-hydroxymyristoyl] N-acetylglucosamine deacetylase / 3-hydroxyacyl-[acyl-carrier-protein] dehydratase: A6C57_24990.
Step 28: trans-Hexadec-2-enoyl-[acp] <=> Hexadecanoyl-[acp]. Hexadecanoyl-[acp] + NAD+ <=> trans-Hexadec-2-enoyl-[acp] + NADH + H+ (R04969, EC 1.3.1.9). Catalysed by enoyl-[acyl-carrier protein] reductase I: A6C57_02870. Alternatively: Hexadecanoyl-[acp] + NADP+ <=> trans-Hexadec-2-enoyl-[acp] + NADPH + H+ (R04970, EC 1.3.1.10). Catalysed by enoyl-[acyl-carrier protein] reductase I: A6C57_02870.

[Fatty acid biosynthesis, initiation (module M00082, complete in this genome)]
Step 1: Acetyl-CoA <=> Malonyl-CoA. ATP + Acetyl-CoA + HCO3- <=> ADP + Orthophosphate + Malonyl-CoA (R00742, EC 6.4.1.2). Catalysed by acetyl-CoA carboxylase, biotin carboxylase subunit: A6C57_14895; acetyl-CoA carboxylase carboxyl transferase subunit alpha: A6C57_01655; acetyl-CoA carboxylase carboxyl transferase subunit beta: A6C57_06585; acetyl-CoA carboxylase biotin carboxyl carrier protein: A6C57_14890.
Step 2: Malonyl-CoA => Malonyl-[acyl-carrier protein]. Malonyl-CoA + Acyl-carrier protein <=> CoA + Malonyl-[acyl-carrier protein] (R01626, EC 2.3.1.39). Catalysed by [acyl-carrier-protein] S-malonyltransferase: A6C57_08845.
Step 3: From the substrate of step 1: Acetyl-CoA => Acetyl-[acyl-carrier protein]. Reaction R01624. No gene is listed for this step.
Step 4: Acetyl-[acyl-carrier protein] + Malonyl-[acyl-carrier protein] => Acetoacetyl-[acp]. Reaction R04355 (A6C57_05760), as in step 1 of module M00083.
* Alternative to steps 3-4: Acetyl-CoA + Malonyl-[acyl-carrier protein] => Acetoacetyl-[acp]. Acetyl-CoA + Malonyl-[acyl-carrier protein] <=> Acetoacetyl-[acp] + CoA + CO2 (R10707, EC 2.3.1.180). Catalysed by 3-oxoacyl-[acyl-carrier-protein] synthase III: A6C57_09360, A6C57_14880, A6C57_24590.

[Further reactions]
* Hexadecanoic acid => Palmitoyl-CoA. ATP + Hexadecanoic acid + CoA <=> AMP + Palmitoyl-CoA + Diphosphate (R01280, EC 6.2.1.3). Catalysed by long-chain-fatty-acid---CoA ligase: A6C57_03230, A6C57_16670.
* Acyl-[acyl-carrier protein] + Malonyl-[acyl-carrier protein] => 3-Oxoacyl-[acyl-carrier protein]. Acyl-[acyl-carrier protein] + Malonyl-[acyl-carrier protein] <=> 3-Oxoacyl-[acyl-carrier protein] + CO2 + Acyl-carrier protein (R02768, EC 2.3.1.179). Catalysed by 3-oxoacyl-[acyl-carrier-protein] synthase II: A6C57_05760.
* 3-Oxoacyl-[acyl-carrier protein] <=> (3R)-3-Hydroxyacyl-[acyl-carrier protein]. (3R)-3-Hydroxyacyl-[acyl-carrier protein] + NADP+ <=> 3-Oxoacyl-[acyl-carrier protein] + NADPH + H+ (R02767, EC 1.1.1.100). Catalysed by 3-oxoacyl-[acyl-carrier protein] reductase: A6C57_08070, A6C57_10110, A6C57_19785.
* (3R)-3-Hydroxyacyl-[acyl-carrier protein] <=> trans-2,3-Dehydroacyl-[acyl-carrier protein]. (3R)-3-Hydroxyacyl-[acyl-carrier protein] <=> trans-2,3-Dehydroacyl-[acyl-carrier protein] + H2O (R10208, EC 4.2.1.59). Catalysed by UDP-3-O-[3-hydroxymyristoyl] N-acetylglucosamine deacetylase / 3-hydroxyacyl-[acyl-carrier-protein] dehydratase: A6C57_24990.
* trans-2,3-Dehydroacyl-[acyl-carrier protein] <=> Acyl-[acyl-carrier protein]. Acyl-[acyl-carrier protein] + NAD+ <=> trans-2,3-Dehydroacyl-[acyl-carrier protein] + NADH + H+ (R01403, EC 1.3.1.9). Catalysed by enoyl-[acyl-carrier protein] reductase I: A6C57_02870.
* trans-2,3-Dehydroacyl-[acyl-carrier protein] <=> Acyl-[acyl-carrier protein]. Acyl-[acyl-carrier protein] + NADP+ <=> trans-2,3-Dehydroacyl-[acyl-carrier protein] + NADPH + H+ (R01404, EC 1.3.1.10). Catalysed by enoyl-[acyl-carrier protein] reductase I: A6C57_02870.
* Hexadecanoyl-[acp] + Malonyl-[acyl-carrier protein] => 3-Oxostearoyl-[acp]. Hexadecanoyl-[acp] + Malonyl-[acyl-carrier protein] <=> 3-Oxostearoyl-[acp] + Acyl-carrier protein + CO2 (R07762, EC 2.3.1.179). Catalysed by 3-oxoacyl-[acyl-carrier-protein] synthase II: A6C57_05760.
* 3-Oxostearoyl-[acp] <=> (3R)-3-Hydroxyoctadecanoyl-[acyl-carrier protein]. 3-Oxostearoyl-[acp] + NADPH + H+ <=> (3R)-3-Hydroxyoctadecanoyl-[acyl-carrier protein] + NADP+ (R07763, EC 1.1.1.100). Catalysed by 3-oxoacyl-[acyl-carrier protein] reductase: A6C57_08070, A6C57_10110, A6C57_19785.
* (2E)-Octadecenoyl-[acp] <=> Octadecanoyl-[acyl-carrier protein]. (2E)-Octadecenoyl-[acp] + NADH + H+ <=> Octadecanoyl-[acyl-carrier protein] + NAD+ (R07765, EC 1.3.1.9). Catalysed by enoyl-[acyl-carrier protein] reductase I: A6C57_02870.
* Octadecanoyl-[acyl-carrier protein] => Oleoyl-[acyl-carrier protein]. Octadecanoyl-[acyl-carrier protein] + 2 Reduced ferredoxin + Oxygen + 2 H+ <=> Oleoyl-[acyl-carrier protein] + 2 Oxidized ferredoxin + 2 H2O (R03370, EC 1.14.19.2). Catalysed by acyl-[acyl-carrier protein] desaturase: A6C57_14320.
* Hexadecanoyl-[acp] => Hexadecenoyl-[acyl-carrier protein]. Hexadecanoyl-[acp] + 2 Reduced ferredoxin + Oxygen + 2 H+ <=> Hexadecenoyl-[acyl-carrier protein] + 2 Oxidized ferredoxin + 2 H2O (R08161, EC 1.14.19.2). Catalysed by acyl-[acyl-carrier protein] desaturase: A6C57_14320.
* Long-chain fatty acid => Long-chain acyl-CoA. ATP + Long-chain fatty acid + CoA <=> AMP + Diphosphate + Long-chain acyl-CoA (R00390, EC 6.2.1.3). Catalysed by long-chain-fatty-acid---CoA ligase: A6C57_03230, A6C57_16670.

[Other genes on the map]
* A6C57_12125: phosphopantetheine-binding protein [K02078]
* A6C57_12350: acyl carrier protein [K02078]

[Modules complete in this genome]
* beta-Oxidation, acyl-CoA synthesis (M00086)
* Fatty acid biosynthesis, initiation (M00082)
* Fatty acid biosynthesis, elongation (M00083)
